Organism: Brachybacterium vulturis. Proteins placed by automatic annotation (unreviewed entries).

Member: glucuronate isomerase (EC 5.3.1.12). Genes: CFK38_03145 (A0A291GKR1)
  D-glucuronate = D-fructuronate [RHEA:13049]

Pathway: pentose and glucuronate interconversion (carbohydrate metabolism) in Brachybacterium vulturis.
